Organism: Musa acuminata

Inferred computationally, by protein orthology, from the curated rice pathway; names of forms and residue numbers follow that pathway's proteins.

Steps (the source gives no order; links and order are inferred where one step's product is used by another):

Reaction 1: (1->4)-beta-D-glucan + UDP-xyl -> GXGG xyloglucan + UDP
Equation: (1->4)-beta-D-glucan + UDP-Xyl → GXGG xyloglucan + UDP
Compartment: Golgi lumen
Where:
  UDP-Xyl = UDP-alpha-D-xylose(2-)
  GXGG xyloglucan = GXGG xylogulcan
Followed by: step 2

Reaction 2: UDP-xyl + GXGG xyloglucan -> XXXG xyloglucan + UDP
Equation: 2 UDP-Xyl + GXGG xyloglucan → XXXG xyloglucan + 2 H+ + 2 UDP
Compartment: Golgi lumen
Catalyst: Xyloglucan Xylosyl transferase, xyloglucan 6-xylosyltransferase activity (EC 2.4.2.39)
Where:
  XXXG xyloglucan = XXXG xylogulcan
  Xyloglucan Xylosyl transferase = any of Homologues of Xyloglucan Xylosyl transferase (LOC_Os02g49140), Ma01_g06190, Homologues of Xyloglucan Xylosyl transferase (LOC_Os12g05380)
  Homologues of Xyloglucan Xylosyl transferase (LOC_Os02g49140) = any of Ma03_g31230, Ma03_g31240
  Homologues of Xyloglucan Xylosyl transferase (LOC_Os12g05380) = any of Ma02_g02960, Ma10_g15600, Ma03_g23880, Ma11_g24470
Followed by: step 3

Reaction 3: XXXG xyloglucan + UDP-Gal -> XXLG xyloglucan + UDP
Equation: XXXG xyloglucan + UDP-Gal → XXLG xyloglucan + UDP
Compartment: Golgi lumen
Catalyst: Ma04_g33230, hexosyltransferase activity (EC 2.4.1)
Where:
  UDP-Gal = UDP-alpha-D-galactose(2-)
  XXLG xyloglucan = XXLG xylogulcan

Reaction 4: XLLG xyloglucan + GDP-fuc -> XLFG xyloglucan + GDP
Equation: XLLG xyloglucan + GDP-Fuc → XLFG xyloglucan + GDP + H+
Compartment: Golgi lumen
Catalyst: alpha-1,2-fucosyltransferase, 3-galactosyl-N-acetylglucosaminide 4-alpha-L-fucosyltransferase activity (EC 2.4.1.65)
Where:
  XLLG xyloglucan = XLLG xylogulcan
  GDP-Fuc = GDP-beta-L-fucose(2-)
  XLFG xyloglucan = XLFG xylogulcan
  alpha-1,2-fucosyltransferase = any of Homologues of alpha-1,2-fucosyltransferase (LOC_Os02g52640), Ma04_g33230, Homologues of alpha-1,2-fucosyltransferase (LOC_Os08g24750), Homologues of alpha-1,2-fucosyltransferase (LOC_Os09g28460)
  Homologues of alpha-1,2-fucosyltransferase (LOC_Os02g52640) = any of Ma09_g14680, Ma03_g06880
  Homologues of alpha-1,2-fucosyltransferase (LOC_Os08g24750) = any of Ma08_g23980, Ma00_g00730, Ma09_g14670
  Homologues of alpha-1,2-fucosyltransferase (LOC_Os09g28460) = any of Ma09_g27690, Ma10_g25060, Ma07_g16000, Ma07_g12840, Ma07_g12860, Ma08_g23980, Ma06_g32190, Ma09_g14670

Members (19): Ma00_g00730, Ma01_g06190, Ma02_g02960, Ma03_g06880, Ma03_g23880, Ma03_g31230, Ma03_g31240, Ma04_g33230, Ma06_g32190, Ma07_g12840, Ma07_g12860, Ma07_g16000, Ma08_g23980, Ma09_g14670, Ma09_g14680, Ma09_g27690, Ma10_g15600, Ma10_g25060, Ma11_g24470

Name of the pathway: Xyloglucan biosynthesis
Plant Reactome R-MAC-5655101; GO: xyloglucan biosynthetic process (GO:0009969)

Parent pathway: Carbohydrate metabolism